AMP biosynthesis via salvage pathway in Arenimonas composti TR7-09 = DSM 18010

Class: Purine metabolism. Proteins placed by automatic annotation (unreviewed entries).

Sub-pathway: AMP from ADP
Step 1 of 1: adenylate kinase (EC 2.7.4.3). Genes: adk (P873_11910, A0A091B916)
  AMP + ATP = 2 ADP [RHEA:12973]

Sub-pathway: AMP from adenine
Step 1 of 1: adenine phosphoribosyltransferase (EC 2.4.2.7). Genes: apt (P873_04100, A0A091C373)
  AMP + diphosphate = 5-phospho-alpha-D-ribose 1-diphosphate + adenine [RHEA:16609]
